Organism: Heterobasidion irregulare TC 32-1. Proteins placed by automatic annotation (unreviewed entries).

Sub-pathway: N-acetyl-alpha-D-glucosamine 1-phosphate from alpha-D-glucosamine 6-phosphate (route I)
Step 1 of 2: glucosamine-phosphate N-acetyltransferase (EC 2.3.1.4). Genes: HETIRDRAFT_446881 (W4JNQ6)
  D-glucosamine 6-phosphate + acetyl-CoA = N-acetyl-D-glucosamine 6-phosphate + CoA + H(+) [RHEA:10292]
Step 2 of 2: phosphoacetylglucosamine mutase (EC 5.4.2.3). Genes: HETIRDRAFT_442968 (W4KPB5)
  N-acetyl-alpha-D-glucosamine 1-phosphate = N-acetyl-D-glucosamine 6-phosphate [RHEA:23804]

Sub-pathway: alpha-D-glucosamine 6-phosphate from D-fructose 6-phosphate
Step 1 of 1: glutamine--fructose-6-phosphate transaminase (isomerizing) (EC 2.6.1.16). Genes: HETIRDRAFT_148679 (W4JWL3)
  D-fructose 6-phosphate + L-glutamine = D-glucosamine 6-phosphate + L-glutamate [RHEA:13237]

Not placed at a step:
Other members. Genes: HETIRDRAFT_449694 (W4KE87)

Pathway: UDP-N-acetyl-alpha-D-glucosamine biosynthesis (nucleotide-sugar biosynthesis) in Heterobasidion irregulare TC 32-1.
